L-histidine biosynthesis in Kocuria marina subsp. indica

Class: Amino-acid biosynthesis. Proteins placed by automatic annotation (unreviewed entries).

Sub-pathway: L-histidine from 5-phospho-alpha-D-ribose 1-diphosphate
Step 1 of 9: ATP phosphoribosyltransferase (EC 2.4.2.17). Genes: hisG (SAMN06296028_12221, A0A1X7E5X5)
  1-(5-phospho-beta-D-ribosyl)-ATP + diphosphate = 5-phospho-alpha-D-ribose 1-diphosphate + ATP [RHEA:18473]
Step 2 of 9: phosphoribosyl-ATP diphosphatase (EC 3.6.1.31). Genes: hisE (SAMN06296028_12220, A0A1X7E5R2)
  1-(5-phospho-beta-D-ribosyl)-ATP + H2O = 1-(5-phospho-beta-D-ribosyl)-5'-AMP + diphosphate + H(+) [RHEA:22828]
Step 3 of 9: phosphoribosyl-AMP cyclohydrolase (EC 3.5.4.19); phosphoribosyl-ATP diphosphatase (EC 3.6.1.31). Genes: hisI (SAMN06296028_12223, A0A1X7E5E7)
  1-(5-phospho-beta-D-ribosyl)-5'-AMP + H2O = 1-(5-phospho-beta-D-ribosyl)-5-[(5-phospho-beta-D-ribosylamino)methylideneamino]imidazole-4-carboxamide [RHEA:20049]
  1-(5-phospho-beta-D-ribosyl)-ATP + H2O = 1-(5-phospho-beta-D-ribosyl)-5'-AMP + diphosphate + H(+) [RHEA:22828]
Step 4 of 9: 1-(5-phosphoribosyl)-5-[(5-phosphoribosylamino)methylideneamino]imidazole-4-carboxamide isomerase (EC 5.3.1.16). Genes: hisA (SAMN06296028_106128, A0A1X7CWJ4)
  1-(5-phospho-beta-D-ribosyl)-5-[(5-phospho-beta-D-ribosylamino)methylideneamino]imidazole-4-carboxamide = 5-[(5-phospho-1-deoxy-D-ribulos-1-ylimino)methylamino]-1-(5-phospho-beta-D-ribosyl)imidazole-4-carboxamide [RHEA:15469]
Step 5 of 9: imidazole glycerol-phosphate synthase (EC 4.3.2.10). Genes: hisF (SAMN06296028_12222, A0A1X7E5H6)
  5-[(5-phospho-1-deoxy-D-ribulos-1-ylimino)methylamino]-1-(5-phospho-beta-D-ribosyl)imidazole-4-carboxamide + L-glutamine = D-erythro-1-(imidazol-4-yl)glycerol 3-phosphate + 5-amino-1-(5-phospho-beta-D-ribosyl)imidazole-4-carboxamide + L-glutamate + H(+) [RHEA:24793]
Step 5 of 9: imidazole glycerol-phosphate synthase (EC 4.3.2.10); glutaminase (EC 3.5.1.2). Genes: hisH (SAMN06296028_106126, A0A1X7CWI2)
  5-[(5-phospho-1-deoxy-D-ribulos-1-ylimino)methylamino]-1-(5-phospho-beta-D-ribosyl)imidazole-4-carboxamide + L-glutamine = D-erythro-1-(imidazol-4-yl)glycerol 3-phosphate + 5-amino-1-(5-phospho-beta-D-ribosyl)imidazole-4-carboxamide + L-glutamate + H(+) [RHEA:24793]
  L-glutamine + H2O = L-glutamate + NH4(+) [RHEA:15889]
Step 6 of 9: imidazoleglycerol-phosphate dehydratase (EC 4.2.1.19). Genes: hisB (SAMN06296028_106125, A0A1X7CWB7)
  D-erythro-1-(imidazol-4-yl)glycerol 3-phosphate = 3-(imidazol-4-yl)-2-oxopropyl phosphate + H2O [RHEA:11040]
Step 7 of 9: histidinol-phosphate transaminase (EC 2.6.1.9). Genes: hisC (SAMN06296028_10238, A0A1X7CAD4), hisC (SAMN06296028_106124, A0A1X7CX95)
  L-histidinol phosphate + 2-oxoglutarate = 3-(imidazol-4-yl)-2-oxopropyl phosphate + L-glutamate [RHEA:23744]
Step 8 of 9: histidinol-phosphatase (EC 3.1.3.15). Genes: SAMN06296028_103147 (A0A1X7CIQ6)
  L-histidinol phosphate + H2O = L-histidinol + phosphate [RHEA:14465]
Step 9 of 9: histidinol dehydrogenase (EC 1.1.1.23). Genes: hisD (SAMN06296028_10192, A0A1X7C287)
  L-histidinol + 2 NAD(+) + H2O = L-histidine + 2 NADH + 3 H(+) [RHEA:20641]
